CDP-diacylglycerol biosynthesis II

Organism: Dianthus caryophyllus
Source: CarnationCyc enzyme list, placed on PMN pathways by enzyme name (computationally predicted pathway/genome database)

Steps:
1. glycerone phosphate + NAD(P)H + H+ => sn-glycerol 3-phosphate + NAD(P)+ (EC 1.1.1.94; GLYC3PDEHYDROGBIOSYN-RXN)
   no enzyme is linked to this step in the database
2. an acyl-[acyl-carrier protein] + sn-glycerol 3-phosphate => a 2-lysophosphatidate + a soluble [acyl-carrier protein] (EC 2.3.1.15; RXN-10462)
   enzyme: acyl-acp:sn-glycerol-3-phosphate 1-O-acyltransferase, encoded by DCA50459, DCA5110, DCA5111, DCA19559, DCA44638, DCA51572, DCA62310, DCA45715, DCA45716, DCA31087, DCA11007, DCA8094, DCA47148, DCA47149, DCA53721, DCA48578, DCA58684, DCA15900, DCA16232, DCA4304, DCA24691
3. a 2-lysophosphatidate + an acyl-[acyl-carrier protein] => a phosphatidate + a soluble [acyl-carrier protein] (EC 2.3.1.51; 1-ACYLGLYCEROL-3-P-ACYLTRANSFER-RXN)
   no enzyme is linked to this step in the database
4. CTP + a phosphatidate + H+ => a CDP-diacylglycerol + diphosphate (EC 2.7.7.41; CDPDIGLYSYN-RXN)
   enzyme: CTP:phosphatidate cytidyltransferase, encoded by DCA2577, DCA44662, DCA55739, DCA7993, DCA4060

Genes (26): DCA50459, DCA5110, DCA5111, DCA19559, DCA44638, DCA51572, DCA62310, DCA45715, DCA45716, DCA31087, DCA11007, DCA8094, DCA47148, DCA47149, DCA53721, DCA48578, DCA58684, DCA15900, DCA16232, DCA4304, DCA24691, DCA2577, DCA44662, DCA55739, DCA7993, DCA4060

Identifier: PWY0-1319
Pathway class: CDP-diacylglycerol Biosynthesis
Part of: phosphatidylglycerol biosynthesis I (plastidic)
Linked pathways: glycerone phosphate -> glycolysis I (from glucose 6-phosphate); a CDP-diacylglycerol -> cardiolipin biosynthesis I -> phosphatidylserine and phosphatidylethanolamine biosynthesis I
Evidence in the reference record: experimental

Summary (from the reference record of this pathway):
This pathway occurs in the plastid. It supplies CDP-diacylglycerol for phosphatidylglycerol biosynthesis. Plastid envelop and thylakoid membranes are predominated by glycolipids. Phosphatidylglycerol is the the only phospholipid found in chloroplast thylakoids, and is critical for the structural and functional integrity of the thylakoid membranes. Note that this pathway is different from CDP-diacylglycerol biosynthesis I. For the two acyl transfer reactions, the acyl donors are acyl-ACP, not acyl-CoA. In this pathway, phosphatidylglycerol is assembled de novo from the newly synthesized fatty acids (acyl-ACPs) within the plastid. It is also referred as the prokaryotic pathway. In Arabidopsis, this pathway accounts for about 85% of phosphatidylglycerol in the plastid.
